Secondary bile acid biosynthesis - Nocardia terpenica
KEGG pathway ntp00121
Organism: Nocardia terpenica (Prokaryotes > Bacteria > Actinomycetota > Nocardia)
Genes are placed on KEGG's reference pathway by orthology. The organism may not use every step.
Class: Metabolism > Lipid metabolism

Genes
CRH09_02755: short-chain dehydrogenase [K00076; EC 1.1.1.159]
